Riboflavin metabolism in Dorea sp. CAG:105 (metagenomic species pangenome msp_0604)
Subsystem of Gut microbiome atlas model msp_0604, a genome-scale metabolic model of Dorea sp. CAG:105 (metagenomic species pangenome msp_0604). It holds 10 reactions.
The model file names no subsystems; reactions are grouped by the subsystem or pathway that their identifiers have in BiGG, VMH, KEGG or MetaCyc, so a group may be only a fragment of its pathway.

- 3 H2O + GTP → PPi + Formate + H+ + 2,5-Diamino-6-(5'-phosphoribosylamino)-4-pyrimidineone in the cytosol. GTP 7,8-8,9-dihydrolase (pyrophosphate-forming) (EC 3.5.4.25), no gene assigned.
- H2O + H+ + 2,5-Diamino-6-(5'-phosphoribosylamino)-4-pyrimidineone → NH3 + 5-Amino-6--5-phosphoribosylaminouracil in the cytosol. 2,5-Diamino-6-hydroxy-4-(5-phosphoribosylamino)-pyrimidine (EC 3.5.4.26), no gene assigned.
- NADPH + H+ + 5-Amino-6--5-phosphoribosylaminouracil → NADP + 5-Amino-6--5-phosphoribitylaminouracil in the cytosol. 5-amino-6-(5-phosphoribitylamino)uracil:NADP+ 1'-oxidoreductase (EC 1.1.1.193), no gene assigned.
- H2O + 5-Amino-6--5-phosphoribitylaminouracil → Phosphate + H+ + 4--1-D-Ribitylamino-5-aminouracil in the cytosol. pyrimidine phosphatase (EC 3.1.3.-), no gene assigned.
- 4--1-D-Ribitylamino-5-aminouracil + 3-4-dihydroxy-2-butanone4-phosphate ⇌ 2 H2O + Phosphate + H+ + 6-7-Dimethyl-8--1-D-ribityllumazine in the cytosol. 6,7-Dimethyl-8-(1-D-ribityl)lumazine:6,7-dimethyl-8-(1-D-ribityl) (EC 2.5.1.9), no gene assigned.
- 2 6-7-Dimethyl-8--1-D-ribityllumazine → Riboflavin + 4--1-D-Ribitylamino-5-aminouracil in the cytosol. 6,7-Dimethyl-8-(1-D-ribityl)lumazine:6,7-dimethyl-8-(1-D-ribityl) (EC 2.5.1.9), no gene assigned.
- ATP + Riboflavin → ADP + FMN in the cytosol. ATP:riboflavin 5'-phosphotransferase (EC 2.7.1.26), no gene assigned.
- ATP + FMN → PPi + FAD in the cytosol. ATP:FMN adenylyltransferase (EC 2.7.7.2), no gene assigned.
- H2O + FMN → Phosphate + H+ + Riboflavin in the cytosol. Riboflavin-5-phosphate phosphohydrolase (acid optimum) (EC 3.1.3.2), no gene assigned.
- D-Ribulose5-phosphate → Formate + H+ + 3-4-dihydroxy-2-butanone4-phosphate in the cytosol. 3,4-Dihydroxy-2-butanone 4-phosphate synthase (EC 4.1.99.12), no gene assigned.